Xylene degradation - Adhaeribacter swui
KEGG pathway aswu00622
Organism: Adhaeribacter swui (Prokaryotes > Bacteria > Bacteroidota > Adhaeribacter)
Genes are placed on KEGG's reference pathway by orthology. The organism may not use every step.
Class: Metabolism > Xenobiotics biodegradation and metabolism

[Reactions]
  4-Methylcatechol => 2-Hydroxy-5-methyl-cis,cis-muconic semialdehyde. 4-Methylcatechol + Oxygen <=> 2-Hydroxy-5-methyl-cis,cis-muconic semialdehyde (R05295, EC 1.13.11.2). Catalysed by catechol 2,3-dioxygenase: HUW51_01970.
  2,3-Dihydroxytoluene => 2-Hydroxy-6-keto-2,4-heptadienoate. 2,3-Dihydroxytoluene + Oxygen <=> 2-Hydroxy-6-keto-2,4-heptadienoate (R04089, EC 1.13.11.2). Catalysed by catechol 2,3-dioxygenase: HUW51_01970.
